Amino Acid Metabolism in Chlorobium luteolum DSM 273
Subsystem of EMBL GEMs Chlorobium luteolum DSM 273, a genome-scale metabolic model of Chlorobium luteolum DSM 273. It holds 10 reactions and 6 genes.
The model file names no subsystems; reactions are grouped by the subsystem or pathway that their identifiers have in BiGG, VMH, KEGG or MetaCyc, so a group may be only a fragment of its pathway.

reaction | equation | compartment | EC | gene rule | PMID
L-alanine dehydrogenase | L-Alanine + H2O + NAD+ => H+ + NADH + Ammonium + Pyruvate | cytosol | 1.4.1.1 | WP_011357416.1 | -
Citramalate synthase | Acetyl-CoA + H2O + Pyruvate => CoA + H+ + Citramalate | cytosol | - | WP_011357357.1 | -
Citramalate dehydratase | Citramalate <=> H2O + Citraconate | cytosol | - | - | -
3-methylmalate hydratase | H2O + Citraconate <=> D-erythro-3-Methylmalate | cytosol | 4.2.1.35 | - | -
3-methylmalate dehydrogenase | NAD+ + D-erythro-3-Methylmalate => H+ + NADH + 2-methyl-3-oxosuccinate | cytosol | 1.1.1 | WP_011357361.1 | -
2-methyl-3-oxosuccinate decarboxylation | H+ + 2-methyl-3-oxosuccinate => 2-Oxobutanoate + CO2 | cytosol | 4.1.1.3 | none (spontaneous) | -
Phenylacetate-CoA ligase (hydroxyphenylacetate) | ATP + CoA + 4-Hydroxyphenylacetate => AMP + Diphosphate + 4 Hydroxyphenylacetyl CoA C29H42N7O18P3S | cytosol | 6.2.1.- | WP_011356832.1 | -
Phenylacetate-CoA ligase (indoleacetate) | ATP + CoA + Indole 3 acetate => AMP + Diphosphate + S-2-(indol-3-yl)acetyl-CoA | cytosol | - | WP_011356832.1 | -
Pyridoxal-5-phosphate synthase | Glyceraldehyde 3-phosphate + L-Glutamine + Alpha-D-Ribose 5-phosphate => L-Glutamate + H+ + 3 H2O + Phosphate + Pyridoxal 5'-phosphate | cytosol | - | - | -
Ornithine transacetylase | N2-Acetyl-L-ornithine + L-Glutamate <=> N-Acetyl-L-glutamate + Ornithine | cytosol | 2.3.1.35 | WP_011357756.1 or WP_011357782.1 | -

Genes: WP_011357361.1, WP_011357416.1, WP_011357357.1, WP_011357756.1, WP_011357782.1, WP_011356832.1